Metabolic network rhea_KORCO of Korarchaeum cryptofilum (strain OPF8): one group of reactions.

- 3-phosphoshikimate 1-carboxyvinyltransferase: 3-phosphoshikimate + phosphoenolpyruvate <=> 5-O-(1-carboxyvinyl)-3-phosphoshikimate + phosphate [generic compartment 1]. Genes: aroA
- geranylgeranylglycerol-phosphate geranylgeranyltransferase: diphosphate + 2,3-bis-O-(geranylgeranyl)-sn-glycerol 1-phosphate <=> sn-3-O-(geranylgeranyl)glycerol 1-phosphate + (2E,6E,10E)-geranylgeranyl diphosphate [generic compartment 1]. Genes: KCR_RS07755
- spermidine synthase: S-methyl-5'-thioadenosine + spermidine + H(+) <=> S-adenosyl 3-(methylsulfanyl)propylamine + putrescine [generic compartment 1]. Genes: speE
- phosphoglycerol geranylgeranyltransferase: diphosphate + sn-3-O-(geranylgeranyl)glycerol 1-phosphate <=> sn-glycerol 1-phosphate + (2E,6E,10E)-geranylgeranyl diphosphate [generic compartment 1]. Genes: KCR_RS07265
- heme o synthase: diphosphate + Fe(II)-heme o <=> (2E,6E)-farnesyl diphosphate + heme b + H2O [generic compartment 1]. Genes: cyoE

Group: Transferases: transferring alkyl or aryl groups, other than methyl groups (EC 2.5)
